Pathway: Chloroalkane and chloroalkene degradation - Lysobacter firmicutimachus
KEGG pathway lfh00625
Organism: Lysobacter firmicutimachus (Prokaryotes > Bacteria > other Gammaproteobacteria > Lysobacter)
Genes are placed on KEGG's reference pathway by orthology. The organism may not use every step.
Only part of this genome's gene assignments is listed here.
Class: Metabolism > Xenobiotics biodegradation and metabolism

Reactions
  1,2-Dichloroethane => 2-Chloroethanol. 1,2-Dichloroethane + H2O <=> 2-Chloroethanol + Hydrochloric acid (R05284, EC 3.8.1.5). Catalysed by haloalkane dehalogenase: ABU614_09190.
  trans-1,3-Dichloropropene => trans-3-Chloro-2-propene-1-ol. trans-1,3-Dichloropropene + H2O <=> trans-3-Chloro-2-propene-1-ol + Hydrochloric acid (R05367, EC 3.8.1.5). Catalysed by haloalkane dehalogenase: ABU614_09190.
  cis-1,3-Dichloropropene => cis-3-Chloro-2-propene-1-ol. cis-1,3-Dichloropropene + H2O <=> cis-3-Chloro-2-propene-1-ol + Hydrochloric acid (R05368, EC 3.8.1.5). Catalysed by haloalkane dehalogenase: ABU614_09190.
